L-lysine degradation via saccharopine pathway in Bradyrhizobium daqingense

Class: Amino-acid degradation. Proteins placed by automatic annotation (unreviewed entries).

Sub-pathway: glutaryl-CoA from L-lysine
Step 6 of 6: dihydrolipoyllysine-residue succinyltransferase (EC 2.3.1.61). Genes: IQ17_01803 (A0A562LIN0)
  N(6)-[(R)-dihydrolipoyl]-L-lysyl-[protein] + succinyl-CoA = N(6)-[(R)-S(8)-succinyldihydrolipoyl]-L-lysyl-[protein] + CoA [RHEA:15213]
